Alanine, aspartate and glutamate metabolism - Syntrophotalea carbinolica
KEGG pathway pca00250
Organism: Syntrophotalea carbinolica (Prokaryotes > Bacteria > Thermodesulfobacteriota > Syntrophotalea)
Derived from the reference map by orthology, which does not show that the pathway is active here.
Class: Metabolism > Amino acid metabolism

Reactions
* Succinate semialdehyde => Succinate. Succinate semialdehyde + NAD+ + H2O <=> Succinate + NADH + H+ (R00713, EC 1.2.1.16). Catalysed by succinate-semialdehyde dehydrogenase / glutarate-semialdehyde dehydrogenase: gabD (Pcar_1074).
* Succinate semialdehyde => Succinate. Succinate semialdehyde + NADP+ + H2O <=> Succinate + NADPH + H+ (R00714, EC 1.2.1.16, 1.2.1.79). Catalysed by succinate-semialdehyde dehydrogenase / glutarate-semialdehyde dehydrogenase: gabD.
* L-Glutamate <=> Ammonia + 2-Oxoglutarate. L-Glutamate + NAD+ + H2O <=> 2-Oxoglutarate + Ammonia + NADH + H+ (R00243, EC 1.4.1.2, 1.4.1.3). Catalysed by glutamate dehydrogenase (NAD(P)+): gdhB (Pcar_1237); glutamate dehydrogenase: gdhC (Pcar_1831).
* L-Glutamate <=> Ammonia + 2-Oxoglutarate. L-Glutamate + NADP+ + H2O <=> 2-Oxoglutarate + Ammonia + NADPH + H+ (R00248, EC 1.4.1.13, 1.4.1.3). Catalysed by glutamate dehydrogenase (NAD(P)+): gdhB; glutamate synthase (NADPH) large chain: gltB (Pcar_1482), Pcar_2599, gltS (Pcar_2944); glutamate synthase (NADPH) small chain: nfnA (Pcar_0752), gltD (Pcar_1483), Pcar_2295.
* L-Glutamine + 2-Oxoglutarate => L-Glutamate. 2 L-Glutamate + NADP+ <=> L-Glutamine + 2-Oxoglutarate + NADPH + H+ (R00114, EC 1.4.1.13). Catalysed by glutamate synthase (NADPH) large chain: gltB, Pcar_2599, gltS; glutamate synthase (NADPH) small chain: nfnA, gltD, Pcar_2295.
* L-Glutamate => L-Glutamine. ATP + L-Glutamate + Ammonia <=> ADP + Orthophosphate + L-Glutamine (R00253, EC 6.3.1.2). Catalysed by glutamine synthetase: glnA (Pcar_1501).
* L-Glutamine => Ammonia + L-Glutamate. L-Glutamine + H2O <=> L-Glutamate + Ammonia (R00256, EC 3.5.1.2, 6.3.5.5). Catalysed by carbamoyl-phosphate synthase large subunit: Pcar_1520, carB (Pcar_1612); carbamoyl-phosphate synthase small subunit: carA (Pcar_1613); phosphoribosylformylglycinamidine synthase subunit PurQ / glutaminase: purQ (Pcar_1327).
* L-Glutamine => Carbamoyl phosphate. 2 ATP + L-Glutamine + HCO3- + H2O <=> 2 ADP + Orthophosphate + L-Glutamate + Carbamoyl phosphate (R00575, EC 6.3.5.5). Catalysed by carbamoyl-phosphate synthase large subunit: Pcar_1520, carB; carbamoyl-phosphate synthase small subunit: carA.
* L-Glutamine => D-Glucosamine 6-phosphate. L-Glutamine + D-Fructose 6-phosphate <=> L-Glutamate + D-Glucosamine 6-phosphate (R00768, EC 2.6.1.16). Catalysed by glutamine---fructose-6-phosphate transaminase (isomerizing): glmS-2 (Pcar_1805), glmS-1 (Pcar_2933).
* L-Glutamine => 5-Phosphoribosylamine. 5-Phosphoribosylamine + Diphosphate + L-Glutamate <=> L-Glutamine + 5-Phospho-alpha-D-ribose 1-diphosphate + H2O (R01072, EC 2.4.2.14). Catalysed by amidophosphoribosyltransferase: purF (Pcar_1326).
* Pyruvate => L-Alanine. L-Alanine + NAD+ + H2O <=> Pyruvate + Ammonia + NADH + H+ (R00396, EC 1.4.1.1). Catalysed by alanine dehydrogenase: ald (Pcar_0416).
* L-Aspartate <=> Oxaloacetate. L-Aspartate + 2-Oxoglutarate <=> Oxaloacetate + L-Glutamate (R00355, EC 2.6.1.1). Catalysed by aspartate aminotransferase: aspC (Pcar_1573); aspartate aminotransferase: Pcar_1888.
* L-Aspartate => Oxaloacetate. L-Aspartate + H2O + Oxygen <=> Oxaloacetate + Ammonia + Hydrogen peroxide (R00357, EC 1.4.3.16). Catalysed by L-aspartate oxidase: nadB (Pcar_1322).
* L-Aspartate => Fumarate. L-Aspartate <=> Fumarate + Ammonia (R00490, EC 4.3.1.1). Catalysed by aspartate ammonia-lyase: aspA (Pcar_1630).
* L-Aspartate => N6-(1,2-Dicarboxyethyl)-AMP. GTP + IMP + L-Aspartate <=> GDP + Orthophosphate + N6-(1,2-Dicarboxyethyl)-AMP (R01135, EC 6.3.4.4). Catalysed by adenylosuccinate synthase: purA (Pcar_0203).
* N6-(1,2-Dicarboxyethyl)-AMP => Fumarate. N6-(1,2-Dicarboxyethyl)-AMP <=> Fumarate + AMP (R01083, EC 4.3.2.2). Catalysed by adenylosuccinate lyase: purB (Pcar_2646).
* L-Aspartate => N-Carbamoyl-L-aspartate. Carbamoyl phosphate + L-Aspartate <=> Orthophosphate + N-Carbamoyl-L-aspartate (R01397, EC 2.1.3.2). Catalysed by aspartate carbamoyltransferase catalytic subunit: pyrB (Pcar_1615).
* L-Aspartate => N-(L-Arginino)succinate. ATP + L-Citrulline + L-Aspartate <=> AMP + Diphosphate + N-(L-Arginino)succinate (R01954, EC 6.3.4.5). Catalysed by argininosuccinate synthase: argG (Pcar_2417).
* N-(L-Arginino)succinate => Fumarate. N-(L-Arginino)succinate <=> Fumarate + L-Arginine (R01086, EC 4.3.2.1). Catalysed by argininosuccinate lyase: argH (Pcar_2418).
